MapMan bin: Cell division > cell cycle organisation > metaphase to anaphase transition
Species: Zea mays
Database: MapMan bin assignment (MapMan store resource 537)
Identifier: 13.2.4
Parent bin: Cell division > cell cycle organisation
Child terms with annotated genes: Cell division > cell cycle organisation > metaphase to anaphase transition > Anaphase-Promoting Complex/Cyclosome (APC/C)-dependent ubiquitination (25); Cell division > cell cycle organisation > metaphase to anaphase transition > transcription factor (DEL) (4); Cell division > cell cycle organisation > metaphase to anaphase transition > regulatory protein (OSD1/UVI4) (3)

Cell division > cell cycle organisation > metaphase to anaphase transition > Anaphase-Promoting Complex/Cyclosome (APC/C)-dependent ubiquitination (25):
LOC100285215, LOC103631177, LOC100193750, LOC100273613, LOC100304372, Zm00001d028837, LOC103631492, LOC100280734, Zm00001d038666, LOC100384140, LOC100192791, Zm00001d040390, LOC100192735, LOC103639381, LOC100279215, LOC100282264, LOC100384147, Zm00001d008261, Zm00001d040015, LOC103626410, Zm00001d052917, LOC103641394, LOC103629221, LOC103637954, LOC100502261

Cell division > cell cycle organisation > metaphase to anaphase transition > transcription factor (DEL) (4):
LOC103629955, Zm00001d045639, LOC103627702, LOC100381405

Cell division > cell cycle organisation > metaphase to anaphase transition > regulatory protein (OSD1/UVI4) (3):
- LOC100275429 (uncharacterized LOC100275429)
- LOC100304364 (uncharacterized LOC100304364)
- LOC100193114 (uncharacterized LOC100193114)
